LPS lipid A biosynthesis in Halalkalibacter nanhaiisediminis

Class: Bacterial outer membrane biogenesis. Proteins placed by automatic annotation (unreviewed entries).

Member: UDP-N-acetylglucosamine diphosphorylase (EC 2.7.7.23); glucosamine-1-phosphate N-acetyltransferase (EC 2.3.1.157). Genes: glmU (IQ10_03495, A0A562QAN5)
  N-acetyl-alpha-D-glucosamine 1-phosphate + UTP + H(+) = UDP-N-acetyl-alpha-D-glucosamine + diphosphate [RHEA:13509]
  alpha-D-glucosamine 1-phosphate + acetyl-CoA = N-acetyl-alpha-D-glucosamine 1-phosphate + CoA + H(+) [RHEA:13725]
